Nitrogen metabolism - Xiphophorus hellerii (green swordtail)
KEGG pathway xhe00910
Organism: Xiphophorus hellerii (green swordtail) (Eukaryotes > Animals > Fishes > other Teleostei)
Derived from the reference map by orthology, which does not show that the pathway is active here.
Class: Metabolism > Energy metabolism

[Reactions]
  Ammonia => Carbamoyl phosphate. 2 ATP + Ammonia + CO2 + H2O <=> 2 ADP + Orthophosphate + Carbamoyl phosphate (R00149, EC 6.3.4.16). Catalysed by carbamoyl-phosphate synthase (ammonia): cps1 (116723745).
  Ammonia => L-Glutamine. ATP + L-Glutamate + Ammonia <=> ADP + Orthophosphate + L-Glutamine (R00253, EC 6.3.1.2). Catalysed by glutamine synthetase: glula (116721765), 116724566, 116726187.
  L-Glutamate <=> Ammonia. L-Glutamate + NAD+ + H2O <=> 2-Oxoglutarate + Ammonia + NADH + H+ (R00243, EC 1.4.1.3). Catalysed by glutamate dehydrogenase (NAD(P)+): 116712913, 116712914, 116712916, glud1b (116727310), 116734121.
  L-Glutamate <=> Ammonia. L-Glutamate + NADP+ + H2O <=> 2-Oxoglutarate + Ammonia + NADPH + H+ (R00248, EC 1.4.1.3). Catalysed by glutamate dehydrogenase (NAD(P)+): 116712913, 116712914, 116712916, glud1b, 116734121.
  CO2 => HCO3-. HCO3- + H+ <=> CO2 + H2O (R10092, EC 4.2.1.1). Catalysed by carbonic anhydrase: ca14 (116717440), ca7 (116718163), ca8 (116722223), car15 (116723816), ca6 (116726139), ca5a (116730899), ca12 (116732742); carbonic anhydrase 2: cahz (116721846); carbonic anhydrase 4: 116727195, 116727406.
